# Fatty acid biosynthesis - Lysobacter capsici
KEGG pathway lcp00061
Organism: Lysobacter capsici (Prokaryotes > Bacteria > other Gammaproteobacteria > Lysobacter)
The steps and any description are KEGG's general ones. This genome's genes are matched to them by orthology.
Class: Metabolism > Lipid metabolism

## Fatty acid biosynthesis, elongation (module M00083, complete in this genome)
1) Acetyl-[acyl-carrier protein] + Malonyl-[acyl-carrier protein] => Acetoacetyl-[acp]. Acetyl-[acyl-carrier protein] + Malonyl-[acyl-carrier protein] <=> Acetoacetyl-[acp] + CO2 + Acyl-carrier protein (R04355, EC 2.3.1.179, 2.3.1.41). Catalysed by 3-oxoacyl-[acyl-carrier-protein] synthase I: LC55x_5073; 3-oxoacyl-[acyl-carrier-protein] synthase II: fabF (LC55x_3446), LC55x_5420.
2) Acetoacetyl-[acp] <=> (3R)-3-Hydroxybutanoyl-[acyl-carrier protein]. (3R)-3-Hydroxybutanoyl-[acyl-carrier protein] + NADP+ <=> Acetoacetyl-[acp] + NADPH + H+ (R04533, EC 1.1.1.100). Catalysed by 3-oxoacyl-[acyl-carrier protein] reductase: LC55x_0789, LC55x_2782, LC55x_2979, fabG (LC55x_3448), LC55x_4676, LC55x_5084.
3) (3R)-3-Hydroxybutanoyl-[acyl-carrier protein] <=> But-2-enoyl-[acyl-carrier protein]. (3R)-3-Hydroxybutanoyl-[acyl-carrier protein] <=> But-2-enoyl-[acyl-carrier protein] + H2O (R04428, EC 4.2.1.59). Catalysed by 3-hydroxyacyl-[acyl-carrier-protein] dehydratase: fabZ (LC55x_1855).
4) But-2-enoyl-[acyl-carrier protein] <=> Butyryl-[acp]. Butyryl-[acp] + NAD+ <=> But-2-enoyl-[acyl-carrier protein] + NADH + H+ (R04429, EC 1.3.1.9). Catalysed by enoyl-[acyl-carrier protein] reductase / trans-2-enoyl-CoA reductase (NAD+): LC55x_2269.
5) Butyryl-[acp] + Malonyl-[acyl-carrier protein] => 3-Oxohexanoyl-[acp]. Butyryl-[acp] + Malonyl-[acyl-carrier protein] <=> 3-Oxohexanoyl-[acp] + CO2 + Acyl-carrier protein (R04952, EC 2.3.1.179, 2.3.1.41). Catalysed by 3-oxoacyl-[acyl-carrier-protein] synthase I: LC55x_5073; 3-oxoacyl-[acyl-carrier-protein] synthase II: fabF, LC55x_5420.
6) 3-Oxohexanoyl-[acp] <=> (3R)-3-Hydroxyhexanoyl-[acyl-carrier protein]. (3R)-3-Hydroxyhexanoyl-[acyl-carrier protein] + NADP+ <=> 3-Oxohexanoyl-[acp] + NADPH + H+ (R04953, EC 1.1.1.100). Catalysed by 3-oxoacyl-[acyl-carrier protein] reductase: LC55x_0789, LC55x_2782, LC55x_2979, fabG, LC55x_4676, LC55x_5084.
7) (3R)-3-Hydroxyhexanoyl-[acyl-carrier protein] <=> trans-Hex-2-enoyl-[acp]. (3R)-3-Hydroxyhexanoyl-[acyl-carrier protein] <=> trans-Hex-2-enoyl-[acp] + H2O (R04954, EC 4.2.1.59). Catalysed by 3-hydroxyacyl-[acyl-carrier-protein] dehydratase: fabZ.
8) trans-Hex-2-enoyl-[acp] <=> Hexanoyl-[acp]. Hexanoyl-[acp] + NAD+ <=> trans-Hex-2-enoyl-[acp] + NADH + H+ (R04955, EC 1.3.1.9). Catalysed by enoyl-[acyl-carrier protein] reductase / trans-2-enoyl-CoA reductase (NAD+): LC55x_2269.
9) Hexanoyl-[acp] + Malonyl-[acyl-carrier protein] => 3-Oxooctanoyl-[acp]. Hexanoyl-[acp] + Malonyl-[acyl-carrier protein] <=> 3-Oxooctanoyl-[acp] + CO2 + Acyl-carrier protein (R04957, EC 2.3.1.179, 2.3.1.41). Catalysed by 3-oxoacyl-[acyl-carrier-protein] synthase I: LC55x_5073; 3-oxoacyl-[acyl-carrier-protein] synthase II: fabF, LC55x_5420.
10) 3-Oxooctanoyl-[acp] <=> (3R)-3-Hydroxyoctanoyl-[acyl-carrier protein]. (3R)-3-Hydroxyoctanoyl-[acyl-carrier protein] + NADP+ <=> 3-Oxooctanoyl-[acp] + NADPH + H+ (R04536, EC 1.1.1.100). Catalysed by 3-oxoacyl-[acyl-carrier protein] reductase: LC55x_0789, LC55x_2782, LC55x_2979, fabG, LC55x_4676, LC55x_5084.
11) (3R)-3-Hydroxyoctanoyl-[acyl-carrier protein] <=> trans-Oct-2-enoyl-[acp]. (3R)-3-Hydroxyoctanoyl-[acyl-carrier protein] <=> trans-Oct-2-enoyl-[acp] + H2O (R04537, EC 4.2.1.59). Catalysed by 3-hydroxyacyl-[acyl-carrier-protein] dehydratase: fabZ.
12) trans-Oct-2-enoyl-[acp] <=> Octanoyl-[acp]. Octanoyl-[acp] + NAD+ <=> trans-Oct-2-enoyl-[acp] + NADH + H+ (R04958, EC 1.3.1.9). Catalysed by enoyl-[acyl-carrier protein] reductase / trans-2-enoyl-CoA reductase (NAD+): LC55x_2269.
13) Octanoyl-[acp] + Malonyl-[acyl-carrier protein] => 3-Oxodecanoyl-[acp]. Octanoyl-[acp] + Malonyl-[acyl-carrier protein] <=> 3-Oxodecanoyl-[acp] + CO2 + Acyl-carrier protein (R04960, EC 2.3.1.179, 2.3.1.41). Catalysed by 3-oxoacyl-[acyl-carrier-protein] synthase I: LC55x_5073; 3-oxoacyl-[acyl-carrier-protein] synthase II: fabF, LC55x_5420.
14) 3-Oxodecanoyl-[acp] <=> (3R)-3-Hydroxydecanoyl-[acyl-carrier protein]. (3R)-3-Hydroxydecanoyl-[acyl-carrier protein] + NADP+ <=> 3-Oxodecanoyl-[acp] + NADPH (R04534, EC 1.1.1.100). Catalysed by 3-oxoacyl-[acyl-carrier protein] reductase: LC55x_0789, LC55x_2782, LC55x_2979, fabG, LC55x_4676, LC55x_5084.
15) (3R)-3-Hydroxydecanoyl-[acyl-carrier protein] <=> trans-Dec-2-enoyl-[acp]. (3R)-3-Hydroxydecanoyl-[acyl-carrier protein] <=> trans-Dec-2-enoyl-[acp] + H2O (R04535, EC 4.2.1.59). Catalysed by 3-hydroxyacyl-[acyl-carrier-protein] dehydratase: fabZ.
16) trans-Dec-2-enoyl-[acp] <=> Decanoyl-[acp]. Decanoyl-[acp] + NAD+ <=> trans-Dec-2-enoyl-[acp] + NADH + H+ (R04961, EC 1.3.1.9). Catalysed by enoyl-[acyl-carrier protein] reductase / trans-2-enoyl-CoA reductase (NAD+): LC55x_2269.
17) Decanoyl-[acp] + Malonyl-[acyl-carrier protein] => 3-Oxododecanoyl-[acp]. Decanoyl-[acp] + Malonyl-[acyl-carrier protein] <=> 3-Oxododecanoyl-[acp] + CO2 + Acyl-carrier protein (R04963, EC 2.3.1.179, 2.3.1.41). Catalysed by 3-oxoacyl-[acyl-carrier-protein] synthase I: LC55x_5073; 3-oxoacyl-[acyl-carrier-protein] synthase II: fabF, LC55x_5420.
18) 3-Oxododecanoyl-[acp] <=> (3R)-3-Hydroxydodecanoyl-[acyl-carrier protein]. (3R)-3-Hydroxydodecanoyl-[acyl-carrier protein] + NADP+ <=> 3-Oxododecanoyl-[acp] + NADPH + H+ (R04964, EC 1.1.1.100). Catalysed by 3-oxoacyl-[acyl-carrier protein] reductase: LC55x_0789, LC55x_2782, LC55x_2979, fabG, LC55x_4676, LC55x_5084.
19) (3R)-3-Hydroxydodecanoyl-[acyl-carrier protein] <=> trans-Dodec-2-enoyl-[acp]. (3R)-3-Hydroxydodecanoyl-[acyl-carrier protein] <=> trans-Dodec-2-enoyl-[acp] + H2O (R04965, EC 4.2.1.59). Catalysed by 3-hydroxyacyl-[acyl-carrier-protein] dehydratase: fabZ.
20) trans-Dodec-2-enoyl-[acp] <=> Dodecanoyl-[acyl-carrier protein]. Dodecanoyl-[acyl-carrier protein] + NAD+ <=> trans-Dodec-2-enoyl-[acp] + NADH + H+ (R04724, EC 1.3.1.9). Catalysed by enoyl-[acyl-carrier protein] reductase / trans-2-enoyl-CoA reductase (NAD+): LC55x_2269.
21) Dodecanoyl-[acyl-carrier protein] + Malonyl-[acyl-carrier protein] => 3-Oxotetradecanoyl-[acp]. Dodecanoyl-[acyl-carrier protein] + Malonyl-[acyl-carrier protein] <=> 3-Oxotetradecanoyl-[acp] + CO2 + Acyl-carrier protein (R04726, EC 2.3.1.179, 2.3.1.41). Catalysed by 3-oxoacyl-[acyl-carrier-protein] synthase I: LC55x_5073; 3-oxoacyl-[acyl-carrier-protein] synthase II: fabF, LC55x_5420.
22) 3-Oxotetradecanoyl-[acp] <=> (3R)-3-Hydroxytetradecanoyl-[acyl-carrier protein]. (3R)-3-Hydroxytetradecanoyl-[acyl-carrier protein] + NADP+ <=> 3-Oxotetradecanoyl-[acp] + NADPH + H+ (R04566, EC 1.1.1.100). Catalysed by 3-oxoacyl-[acyl-carrier protein] reductase: LC55x_0789, LC55x_2782, LC55x_2979, fabG, LC55x_4676, LC55x_5084.
23) (3R)-3-Hydroxytetradecanoyl-[acyl-carrier protein] <=> trans-Tetradec-2-enoyl-[acp]. (3R)-3-Hydroxytetradecanoyl-[acyl-carrier protein] <=> trans-Tetradec-2-enoyl-[acp] + H2O (R04568, EC 4.2.1.59). Catalysed by 3-hydroxyacyl-[acyl-carrier-protein] dehydratase: fabZ.
24) trans-Tetradec-2-enoyl-[acp] <=> Tetradecanoyl-[acp]. Tetradecanoyl-[acp] + NAD+ <=> trans-Tetradec-2-enoyl-[acp] + NADH + H+ (R04966, EC 1.3.1.9). Catalysed by enoyl-[acyl-carrier protein] reductase / trans-2-enoyl-CoA reductase (NAD+): LC55x_2269.
25) Tetradecanoyl-[acp] + Malonyl-[acyl-carrier protein] => 3-Oxohexadecanoyl-[acp]. Tetradecanoyl-[acp] + Malonyl-[acyl-carrier protein] <=> 3-Oxohexadecanoyl-[acp] + CO2 + Acyl-carrier protein (R04968, EC 2.3.1.179, 2.3.1.41). Catalysed by 3-oxoacyl-[acyl-carrier-protein] synthase I: LC55x_5073; 3-oxoacyl-[acyl-carrier-protein] synthase II: fabF, LC55x_5420.
26) 3-Oxohexadecanoyl-[acp] <=> (3R)-3-Hydroxypalmitoyl-[acyl-carrier protein]. (3R)-3-Hydroxypalmitoyl-[acyl-carrier protein] + NADP+ <=> 3-Oxohexadecanoyl-[acp] + NADPH + H+ (R04543, EC 1.1.1.100). Catalysed by 3-oxoacyl-[acyl-carrier protein] reductase: LC55x_0789, LC55x_2782, LC55x_2979, fabG, LC55x_4676, LC55x_5084.
27) (3R)-3-Hydroxypalmitoyl-[acyl-carrier protein] <=> trans-Hexadec-2-enoyl-[acp]. (3R)-3-Hydroxypalmitoyl-[acyl-carrier protein] <=> trans-Hexadec-2-enoyl-[acp] + H2O (R04544, EC 4.2.1.59). Catalysed by 3-hydroxyacyl-[acyl-carrier-protein] dehydratase: fabZ.
28) trans-Hexadec-2-enoyl-[acp] <=> Hexadecanoyl-[acp]. Hexadecanoyl-[acp] + NAD+ <=> trans-Hexadec-2-enoyl-[acp] + NADH + H+ (R04969, EC 1.3.1.9). Catalysed by enoyl-[acyl-carrier protein] reductase / trans-2-enoyl-CoA reductase (NAD+): LC55x_2269.

## Fatty acid biosynthesis, initiation (module M00082, complete in this genome)
1) Acetyl-CoA <=> Malonyl-CoA. ATP + Acetyl-CoA + HCO3- <=> ADP + Orthophosphate + Malonyl-CoA (R00742, EC 6.4.1.2). Catalysed by acetyl-CoA carboxylase, biotin carboxylase subunit: accC (LC55x_0875); acetyl-CoA carboxylase carboxyl transferase subunit alpha: accA (LC55x_1846); acetyl-CoA carboxylase carboxyl transferase subunit beta: accD (LC55x_3027); acetyl-CoA carboxylase biotin carboxyl carrier protein: accB (LC55x_0877).
2) Malonyl-CoA => Malonyl-[acyl-carrier protein]. Malonyl-CoA + Acyl-carrier protein <=> CoA + Malonyl-[acyl-carrier protein] (R01626, EC 2.3.1.39). Catalysed by [acyl-carrier-protein] S-malonyltransferase: fabD (LC55x_3451).
3) From the substrate of step 1: Acetyl-CoA => Acetyl-[acyl-carrier protein]. Reaction R01624. No gene is listed for this step.
4) Acetyl-[acyl-carrier protein] + Malonyl-[acyl-carrier protein] => Acetoacetyl-[acp]. Reaction R04355 (LC55x_5073, fabF, LC55x_5420), as in step 1 of module M00083.
  Alternative to steps 3-4: Acetyl-CoA + Malonyl-[acyl-carrier protein] => Acetoacetyl-[acp]. Acetyl-CoA + Malonyl-[acyl-carrier protein] <=> Acetoacetyl-[acp] + CoA + CO2 (R10707, EC 2.3.1.180). Catalysed by 3-oxoacyl-[acyl-carrier-protein] synthase III: LC55x_1592, fabH (LC55x_3452).

## Further reactions
  Hexadecanoic acid => Palmitoyl-CoA. ATP + Hexadecanoic acid + CoA <=> AMP + Palmitoyl-CoA + Diphosphate (R01280, EC 6.2.1.3). Catalysed by long-chain-fatty-acid---CoA ligase: fadD (LC55x_2502), LC55x_5370.
  Acyl-[acyl-carrier protein] + Malonyl-[acyl-carrier protein] => 3-Oxoacyl-[acyl-carrier protein]. Acyl-[acyl-carrier protein] + Malonyl-[acyl-carrier protein] <=> 3-Oxoacyl-[acyl-carrier protein] + CO2 + Acyl-carrier protein (R02768, EC 2.3.1.179, 2.3.1.41). Catalysed by 3-oxoacyl-[acyl-carrier-protein] synthase I: LC55x_5073; 3-oxoacyl-[acyl-carrier-protein] synthase II: fabF, LC55x_5420.
  3-Oxoacyl-[acyl-carrier protein] <=> (3R)-3-Hydroxyacyl-[acyl-carrier protein]. (3R)-3-Hydroxyacyl-[acyl-carrier protein] + NADP+ <=> 3-Oxoacyl-[acyl-carrier protein] + NADPH + H+ (R02767, EC 1.1.1.100). Catalysed by 3-oxoacyl-[acyl-carrier protein] reductase: LC55x_0789, LC55x_2782, LC55x_2979, fabG, LC55x_4676, LC55x_5084.
  (3R)-3-Hydroxyacyl-[acyl-carrier protein] <=> trans-2,3-Dehydroacyl-[acyl-carrier protein]. (3R)-3-Hydroxyacyl-[acyl-carrier protein] <=> trans-2,3-Dehydroacyl-[acyl-carrier protein] + H2O (R10208, EC 4.2.1.59). Catalysed by 3-hydroxyacyl-[acyl-carrier-protein] dehydratase: fabZ.
  trans-2,3-Dehydroacyl-[acyl-carrier protein] <=> Acyl-[acyl-carrier protein]. Acyl-[acyl-carrier protein] + NAD+ <=> trans-2,3-Dehydroacyl-[acyl-carrier protein] + NADH + H+ (R01403, EC 1.3.1.9). Catalysed by enoyl-[acyl-carrier protein] reductase / trans-2-enoyl-CoA reductase (NAD+): LC55x_2269.
  Hexadecanoyl-[acp] + Malonyl-[acyl-carrier protein] => 3-Oxostearoyl-[acp]. Hexadecanoyl-[acp] + Malonyl-[acyl-carrier protein] <=> 3-Oxostearoyl-[acp] + Acyl-carrier protein + CO2 (R07762, EC 2.3.1.179, 2.3.1.41). Catalysed by 3-oxoacyl-[acyl-carrier-protein] synthase I: LC55x_5073; 3-oxoacyl-[acyl-carrier-protein] synthase II: fabF, LC55x_5420.
  3-Oxostearoyl-[acp] <=> (3R)-3-Hydroxyoctadecanoyl-[acyl-carrier protein]. 3-Oxostearoyl-[acp] + NADPH + H+ <=> (3R)-3-Hydroxyoctadecanoyl-[acyl-carrier protein] + NADP+ (R07763, EC 1.1.1.100). Catalysed by 3-oxoacyl-[acyl-carrier protein] reductase: LC55x_0789, LC55x_2782, LC55x_2979, fabG, LC55x_4676, LC55x_5084.
  (3R)-3-Hydroxyoctadecanoyl-[acyl-carrier protein] <=> (2E)-Octadecenoyl-[acp]. (3R)-3-Hydroxyoctadecanoyl-[acyl-carrier protein] <=> (2E)-Octadecenoyl-[acp] + H2O (R07764, EC 2.3.1.-, 4.2.1.-). Catalysed by 3-hydroxyacyl-[acyl-carrier-protein] dehydratase: fabZ.
  Long-chain fatty acid => Long-chain acyl-CoA. ATP + Long-chain fatty acid + CoA <=> AMP + Diphosphate + Long-chain acyl-CoA (R00390, EC 6.2.1.3). Catalysed by long-chain-fatty-acid---CoA ligase: fadD, LC55x_5370.

## Compounds on the reference map, across all species
Acetyl-CoA; Malonyl-CoA; Palmitoyl-CoA; Acyl-[acyl-carrier protein]; Acyl-carrier protein; Hexadecanoic acid; Malonate; Long-chain fatty acid; 3-Oxoacyl-[acyl-carrier protein]; trans-2,3-Dehydroacyl-[acyl-carrier protein]; (9Z)-Octadecenoic acid; Oleoyl-[acyl-carrier protein]; Malonyl-[acyl-carrier protein]; (3R)-3-Hydroxyacyl-[acyl-carrier protein]; Octadecanoic acid; Decanoic acid; Dodecanoic acid; Long-chain acyl-CoA; Acetyl-[acyl-carrier protein]; Octadecanoyl-[acyl-carrier protein]; cis-Dec-3-enoyl-[acp]; But-2-enoyl-[acyl-carrier protein]; (3R)-3-Hydroxybutanoyl-[acyl-carrier protein]; (3R)-3-Hydroxydecanoyl-[acyl-carrier protein]; (3R)-3-Hydroxyoctanoyl-[acyl-carrier protein]; (3R)-3-Hydroxypalmitoyl-[acyl-carrier protein]; (3R)-3-Hydroxytetradecanoyl-[acyl-carrier protein]; Dodecanoyl-[acyl-carrier protein]; Acetoacetyl-[acp]; Butyryl-[acp]; 3-Oxohexanoyl-[acp]; (3R)-3-Hydroxyhexanoyl-[acyl-carrier protein]; trans-Hex-2-enoyl-[acp]; Hexanoyl-[acp]; 3-Oxooctanoyl-[acp]; trans-Oct-2-enoyl-[acp]; Octanoyl-[acp]; 3-Oxodecanoyl-[acp]; trans-Dec-2-enoyl-[acp]; Decanoyl-[acp]; 3-Oxododecanoyl-[acp]; (3R)-3-Hydroxydodecanoyl-[acyl-carrier protein]; trans-Dodec-2-enoyl-[acp]; 3-Oxotetradecanoyl-[acp]; trans-Tetradec-2-enoyl-[acp]; Tetradecanoyl-[acp]; 3-Oxohexadecanoyl-[acp]; trans-Hexadec-2-enoyl-[acp]; Hexadecanoyl-[acp]; Octanoic acid; Tetradecanoic acid; (9Z)-Hexadecenoic acid; 3-Oxostearoyl-[acp]; (3R)-3-Hydroxyoctadecanoyl-[acyl-carrier protein]; (2E)-Octadecenoyl-[acp]; Hexadecenoyl-[acyl-carrier protein]; Long-chain acyl-[acyl-carrier protein]; n-7 Unsaturated acyl-[acyl-carrier protein]

## Modules complete in this genome
  beta-Oxidation, acyl-CoA synthesis (M00086)
  Fatty acid biosynthesis, initiation (M00082)
  Fatty acid biosynthesis, elongation (M00083)

## Related pathways
  Citrate cycle (TCA cycle); Fatty acid degradation; Mycolic acid biosynthesis; beta-Alanine metabolism; Glycerolipid metabolism; Glycerophospholipid metabolism; Pyruvate metabolism; Lipoic acid metabolism
